MapMan bin: RNA processing > RNA splicing > U2-type-intron-specific major spliceosome > U2 small nuclear ribonucleoprotein particle (snRNP) > SF1 pre-mRNA splicing factor
Species: Chondrus crispus
Database: MapMan bin assignment (Mercator4 X4, Ensembl Plants 39)
Identifier: 16.4.1.2.9
Parent bin: RNA processing > RNA splicing > U2-type-intron-specific major spliceosome > U2 small nuclear ribonucleoprotein particle (snRNP)

Genes assigned to this bin (1):
- CHC_T00010331001 (splicing factor SF1, predicted)
